L-homocysteine biosynthesis in Roseateles asaccharophilus

Class: Amino-acid biosynthesis. Proteins placed by automatic annotation (unreviewed entries).

Sub-pathway: L-homocysteine from S-adenosyl-L-homocysteine
Step 1 of 1: adenosylhomocysteinase (EC 3.13.2.1). Genes: ahcY (DFR39_10520, A0A4R6N2Y0)
  S-adenosyl-L-homocysteine + H2O = L-homocysteine + adenosine [RHEA:21708]
